Autophagy - animal - Pyrgilauda ruficollis (rufous-necked snowfinch)
KEGG pathway pruf04140
Organism: Pyrgilauda ruficollis (rufous-necked snowfinch) (Eukaryotes > Animals > Birds > Passeriformes)
Genes are placed on KEGG's reference pathway by orthology. The organism may not use every step.
Class: Cellular Processes > Transport and catabolism

Autophagy (or macroautophagy) is a cellular catabolic pathway involving in protein degradation, organelle turnover, and non-selective breakdown of cytoplasmic components, which is evolutionarily conserved among eukaryotes and exquisitely regulated. This progress initiates with production of the autophagosome, a double-membrane intracellular structure of reticular origin that engulfs cytoplasmic contents and ultimately fuses with lysosomes for cargo degradation. Autophagy is regulated in response to extra- or intracellular stress and signals such as starvation, growth factor deprivation and ER stress. Constitutive level of autophagy plays an important role in cellular homeostasis and maintains quality control of essential cellular components.

## Interactions and regulation (reference wiring, genes placed by orthology)
- The complex of IGF1R + INS activates IRS1/IRS2/IRS4.
- The complex of IGF1R + INS indirectly activates HRAS group (HRAS, KRAS, NRAS, MRAS, RRAS2).
- IRS1/IRS2/IRS4 activates PIK3CD group (PIK3CD, PIK3CA, PIK3CB, PIK3R1, PIK3R2, 121361937 [PIK3R1_2_3]).
- PIK3CD group activates Phosphatidylinositol-3,4,5-trisphosphate by phosphorylation.
- Phosphatidylinositol-3,4,5-trisphosphate activates PDPK1.
- PDPK1 activates AKT1/AKT3 by phosphorylation.
- AKT1/AKT3 inhibits the complex of TSC2 + TSC1 by phosphorylation.
- The complex of TSC2 + TSC1 inhibits RHEB.
- RHEB activates the complex of RPTOR + DEPTOR/121359505 [DEPTOR] + MTOR + MLST8.
- The complex of RPTOR + DEPTOR/121359505 [DEPTOR] + MTOR + MLST8 activates IGBP1 and RPS6KB2/RPS6KB1.
- The complex of RPTOR + DEPTOR/121359505 [DEPTOR] + MTOR + MLST8 inhibits ULK1/ULK2 and ATG13 by phosphorylation.
- RPS6KB2/RPS6KB1 indirectly inhibits IRS1/IRS2/IRS4.
- IGBP1 activates PPP2CB/PPP2CA.
- PPP2CB/PPP2CA inhibits ULK1/ULK2 by dephosphorylation.
- ULK1/ULK2 activates ATG2B, RB1CC1, ATG13, BECN1, AMBRA1 and SMCR8 by phosphorylation.
- ULK1/ULK2 activates ATG14.
- ULK1/ULK2 binds ATG101.
- ATG13 activates ATG9A/121356978 [ATG9], ATG14 and VMP1.
- ATG13 binds RB1CC1 and ATG101.
- RB1CC1 activates ATG16L1.
- VMP1 activates BECN1.
- BECN1 activates NRBF2 and PIK3C3.
- NRBF2 activates PIK3C3.
- PIK3C3 activates 1-Phosphatidyl-D-myo-inositol by phosphorylation.
- ATG14 activates NRBF2.
- ATG14 binds BECN1.
- ATG2B binds WIPI2 group (WIPI2, WIPI1, WDR45B, WDR45).
- WIPI2 group activates ATG16L1.
- AMBRA1 activates BECN1 by phosphorylation.
- AMBRA1 activates TRAF6.
- TRAF6 activates ULK1/ULK2 by ubiquitination.
- HRAS group indirectly activates PDPK1.
- HRAS group activates RAF1.
- RAF1 activates MAP2K1/MAP2K2 by phosphorylation.
- MAP2K1/MAP2K2 activates MAPK1 by phosphorylation.
- MAPK1 activates the complex of TSC2 + TSC1 by phosphorylation.
- PTEN inhibits Phosphatidylinositol-3,4,5-trisphosphate by dephosphorylation.
- DEPTOR/121359505 [DEPTOR] inhibits MTOR.
- The complex of TBK1 + TANK activates SMCR8 by phosphorylation.
- The complex of C9orf72 + WDR41 + SMCR8 activates RAB8A/RAB39B/121359992 [RAB39B].
- RAB8A/RAB39B/121359992 [RAB39B] binds GDP.
- RAB8A/RAB39B/121359992 [RAB39B] binds GTP.
- RAB8A/RAB39B/121359992 [RAB39B] activates SQSTM1.
- RAB1A activates C9orf72.
- C9orf72 binds ULK1/ULK2, ATG13 and RB1CC1.
- HIF1A indirectly activates DDIT4 and BNIP3.
- BNIP3 inhibits RHEB and the complex of BCL2 + BCL2L1.
- The complex of BCL2 + BCL2L1 inhibits BECN1.
- DDIT4 activates the complex of TSC2 + TSC1.
- PRKCD activates MAPK8/MAPK9/MAPK10.
- MAPK8/MAPK9/MAPK10 inhibits the complex of BCL2 + BCL2L1 by phosphorylation.
- The complex of 121362830 [RRAGA_B] + RRAGC/RRAGD activates the complex of RPTOR + DEPTOR/121359505 [DEPTOR] + MTOR + MLST8.
- MLST8 binds MTOR.
- STK11 activates PRKAA1/PRKAA2/121357718 [PRKAA] by phosphorylation.
- PRKAA1/PRKAA2/121357718 [PRKAA] activates the complex of TSC2 + TSC1 by phosphorylation.
- PRKAA1/PRKAA2/121357718 [PRKAA] inhibits RPTOR by phosphorylation.
- RPTOR binds MTOR.
- CAMKK2 activates PRKAA1/PRKAA2/121357718 [PRKAA] by phosphorylation.
- MAP3K7 activates PRKAA1/PRKAA2/121357718 [PRKAA] by phosphorylation.
- PRKACB inhibits PRKAA1/PRKAA2/121357718 [PRKAA], ULK1/ULK2, ATG13 and GABARAPL1 group (GABARAPL1, GABARAP, GABARAPL2, MAP1LC3B, MAP1LC3C, MAP1LC3A) by phosphorylation.
- ITPR1 inhibits BECN1.
- TP53INP2 activates VMP1 and GABARAPL1 group.
- STX17 activates ATG14.
- SUPT20H activates ATG9A/121356978 [ATG9].
- SH3GLB1 activates UVRAG and ATG9A/121356978 [ATG9].
- UVRAG indirectly inhibits ATG14.
- UVRAG activates RUBCN and BECN1.
- RUBCN indirectly inhibits PIK3C3.
- ERN1/ERN2 indirectly activates MAPK8/MAPK9/MAPK10.
- EIF2AK3 phosphorylates EIF2S1.
- EIF2AK4 phosphorylates EIF2S1.
- DAPK3 group (DAPK3, DAPK1, DAPK2, 121352148 [DAPK]) activates BECN1 by phosphorylation.
- HMGB1 activates BECN1.
- PIK3R4 activates PIK3C3.
- MTMR4/MTMR3 inhibits 1-Phosphatidyl-1D-myo-inositol 3-phosphate by dephosphorylation.
- 1-Phosphatidyl-1D-myo-inositol 3-phosphate activates WIPI2 group and ZFYVE1.
- MTMR14 inhibits 1-Phosphatidyl-1D-myo-inositol 3-phosphate by dephosphorylation.
- ATG7 activates ATG12 and GABARAPL1 group.
- ATG12 binds ATG5.
- ATG10 activates ATG12.
- ATG16L1 binds the complex of ATG5 + ATG12.
- RAB33B activates ATG16L1.
- The complex of ATG12 + ATG5 + ATG16L1 activates ATG3.
- The complex of ATG12 + ATG5 + ATG16L1 indirectly activates GABARAPL1 group.
- ATG3 activates GABARAPL1 group.
- PRKCQ indirectly activates GABARAPL1 group.
- ATG4C group (ATG4C, ATG4A, ATG4B, 121352846 [ATG4]) activates GABARAPL1 group.
- CFLAR inhibits ATG3.
- Phosphatidylethanolamine binds GABARAPL1 group.
- GABARAPL1 group binds SQSTM1 group (SQSTM1, NBR1, OPTN, TAX1BP1, WDFY3).
- SQSTM1 group binds UBA52/RPS27A.
- STX17 binds SNAP29.
- SNAP29 binds VAMP8.
- YKT6 binds SNAP29.
- SNAP29 binds STX7.
- GABARAPL1 group binds EPG5, PLEKHM1, VPS11 group (VPS11, VPS16, VPS18, VPS33A, VPS39, VPS41), BIRC6 and GORASP2/GORASP1.
- EPG5 binds RAB7A/RAB7B.
- GORASP2/GORASP1 binds LAMP1/LAMP2.
- VPS11 group binds RAB7A/RAB7B.
- PLEKHM1 binds RAB7A/RAB7B.

## Genes
- PIK3C3 (121365797): phosphatidylinositol 3-kinase catalytic subunit type 3 isoform X1 [K00914; EC 2.7.1.137]
- PIK3CD (121349627): phosphatidylinositol 4,5-bisphosphate 3-kinase catalytic subunit delta isoform isoform X1 [K00922; EC 2.7.1.153]
- PIK3CA (121353797): phosphatidylinositol 4,5-bisphosphate 3-kinase catalytic subunit alpha isoform [K00922; EC 2.7.1.153]
- PIK3CB (121364047): phosphatidylinositol 4,5-bisphosphate 3-kinase catalytic subunit beta isoform [K00922; EC 2.7.1.153]
- PTEN (121356527): phosphatidylinositol 3,4,5-trisphosphate 3-phosphatase and dual-specificity protein phosphatase PTEN [K01110; EC 3.1.3.16, 3.1.3.48, 3.1.3.67]
- CTSB (121360759): cathepsin B [K01363; EC 3.4.22.1]
- 121349902: LOW QUALITY PROTEIN: procathepsin L-like [K01365; EC 3.4.22.15]
- CTSL (121360691): procathepsin L [K01365; EC 3.4.22.15]
- CTSD (121360944): cathepsin D [K01379; EC 3.4.23.5]
- BCL2 (121358052): apoptosis regulator Bcl-2 [K02161]
- PIK3R1 (121355311): phosphatidylinositol 3-kinase regulatory subunit alpha isoform X1 [K02649]
- PIK3R2 (121361353): phosphatidylinositol 3-kinase regulatory subunit beta [K02649]
- 121361937: phosphoinositide-3-kinase regulatory subunit alpha/beta/delta [K02649]
- HRAS (121360994): GTPase HRas [K02833]
- UBA52 (121352668): ubiquitin-60S ribosomal protein L40 [K02927]
- RPS27A (121357058): ubiquitin-40S ribosomal protein S27a [K02977]
- TRAF6 (121360996): TNF receptor-associated factor 6 [K03175; EC 2.3.2.27]
- EIF2S1 (121349488): eukaryotic translation initiation factor 2 subunit 1 [K03237]
- PRKACB (121361926): cAMP-dependent protein kinase catalytic subunit beta isoform X1 [K04345; EC 2.7.11.11]
- RAF1 (121349059): RAF proto-oncogene serine/threonine-protein kinase isoform X1 [K04366; EC 2.7.11.1]
- MAP2K1 (121354353): dual specificity mitogen-activated protein kinase kinase 1 [K04368; EC 2.7.12.2]
- MAP2K2 (121349910): dual specificity mitogen-activated protein kinase kinase 2 [K04369; EC 2.7.12.2]
- MAPK1 (121365143): mitogen-activated protein kinase 1 [K04371; EC 2.7.11.24]
- PPP2CB (121349153): serine/threonine-protein phosphatase 2A catalytic subunit beta isoform [K04382; EC 3.1.3.16]
- PPP2CA (121361303): serine/threonine-protein phosphatase 2A catalytic subunit alpha isoform [K04382; EC 3.1.3.16]
- MAP3K7 (121360539): mitogen-activated protein kinase kinase kinase 7 isoform X1 [K04427; EC 2.7.11.25]
- MAPK8 (121350038): mitogen-activated protein kinase 8 isoform X1 [K04440; EC 2.7.11.24]
- MAPK9 (121361485): mitogen-activated protein kinase 9 isoform X1 [K04440; EC 2.7.11.24]
- MAPK10 (121365224): mitogen-activated protein kinase 10 isoform X1 [K04440; EC 2.7.11.24]
- AKT1 (121358263): RAC-alpha serine/threonine-protein kinase isoform X1 [K04456; EC 2.7.11.1]
- AKT3 (121358719): RAC-gamma serine/threonine-protein kinase isoform X1 [K04456; EC 2.7.11.1]
- INS (121361012): insulin [K04526]
- BCL2L1 (121348599): bcl-2-like protein 1 [K04570]
- RPS6KB2 (121355154): ribosomal protein S6 kinase beta-2 isoform X1 [K04688; EC 2.7.11.1]
- RPS6KB1 (121361560): ribosomal protein S6 kinase beta-1 isoform X1 [K04688; EC 2.7.11.1]
- CFLAR (121356472): CASP8 and FADD-like apoptosis regulator isoform X1 [K04724]
- ITPR1 (121350549): inositol 1,4,5-trisphosphate receptor type 1 [K04958]
- IGF1R (121354271): insulin-like growth factor 1 receptor isoform X1 [K05087; EC 2.7.10.1]
- TBK1 (121352548): serine/threonine-protein kinase TBK1 isoform X1 [K05410; EC 2.7.11.10]
- PRKCD (121352257): protein kinase C delta type [K06068; EC 2.7.11.13]
- PDPK1 (121365851): 3-phosphoinositide-dependent protein kinase 1 isoform X1 [K06276; EC 2.7.11.1]
- LAMP1 (121352618): lysosome-associated membrane glycoprotein 1 isoform X1 [K06528]
- LAMP2 (121363248): lysosome-associated membrane glycoprotein 2 isoform X1 [K06528]
- IRS2 (121356275): insulin receptor substrate 2 [K07187]
- IRS4 (121363155): insulin receptor substrate 2 [K07187]
- PRKAA1 (121356199): 5'-AMP-activated protein kinase catalytic subunit alpha-1 [K07198; EC 2.7.11.31]
- 121357718: 5'-AMP-activated protein kinase catalytic subunit alpha-1-like isoform X1 [K07198; EC 2.7.11.31]
- PRKAA2 (121361990): 5'-AMP-activated protein kinase catalytic subunit alpha-2 isoform X1 [K07198; EC 2.7.11.31]
- MTOR (121351320): serine/threonine-protein kinase mTOR isoform X1 [K07203; EC 2.7.11.1]
- RPTOR (121363383): regulatory associated protein of mTOR [K07204]
- TSC1 (121357501): tuberous sclerosis 1 [K07206]
- TSC2 (121365816): tuberin isoform X1 [K07207]
- RHEB (121363950): Ras homolog enriched in brain [K07208]
- STK11 (121361588): serine/threonine-protein kinase STK11 [K07298; EC 2.7.11.1]
- CAMKK2 (121364993): calcium/calmodulin-dependent protein kinase kinase 2 isoform X1 [K07359; EC 2.7.11.17]
- KRAS (121354764): GTPase KRas [K07827]
- NRAS (121349762): GTPase NRas [K07828]
- RRAS2 (121360950): ras-related protein R-Ras2 [K07830]
- MRAS (121356604): ras-related protein M-Ras [K07831]
- RAB1A (121358553): Ras-related protein Rab-1A [K07874]
- RAB7A (121349658): Ras-related protein Rab-7A [K07897; EC 3.6.5.2]
- RAB7B (121349770): Ras-related protein Rab-7B [K07898]
- RAB8A (121349891): ras-related protein Rab-8A [K07901]
- RAB33B (121354683): Ras-related protein Rab-33B [K07920]
- 121359992: Ras-related protein Rab-39B [K07925]
- RAB39B (121363175): Ras-related protein Rab-39B [K07925]
- MLST8 (121365820): target of rapamycin complex subunit LST8 [K08266]
- HIF1A (121349186): hypoxia-inducible factor 1 alpha [K08268]
- ULK2 (121361559): serine/threonine-protein kinase ULK2 [K08269; EC 2.7.11.1]
- DDIT4 (121353898): DNA-damage-inducible transcript 4 [K08270]
- ATG13 (121349442): autophagy-related protein 13 [K08331]
- PIK3R4 (121352907): phosphoinositide 3-kinase regulatory subunit 4 [K08333; EC 2.7.11.1]
- BECN1 (121351152): beclin [K08334]
- ATG12 (121349037): ubiquitin-like protein ATG12 [K08336]
- ATG7 (121365629): ubiquitin-like modifier-activating enzyme ATG7 [K08337]
- ATG5 (121359256): autophagy-related protein 5 [K08339]
- GABARAPL1 (121352101): GABA(A) receptor-associated protein [K08341]
- GABARAP (121360512): GABA(A) receptor-associated protein [K08341]
- GABARAPL2 (121362637): GABA(A) receptor-associated protein [K08341]
- 121352846: cysteine protease ATG4 [K08342; EC 3.4.22.-]
- ATG4C (121362084): cysteine protease ATG4 [K08342; EC 3.4.22.-]
- ATG4A (121363156): cysteine protease ATG4 [K08342; EC 3.4.22.-]
- ATG4B (121364049): cysteine protease ATG4 [K08342; EC 3.4.22.-]
- ATG3 (121351669): ubiquitin-like-conjugating enzyme ATG3 [K08343]
- STX7 (121354915): syntaxin 7 [K08488]
- STX17 (121358386): syntaxin 17 [K08491]
- SNAP29 (121364896): synaptosomal-associated protein 29 [K08509]
- VAMP8 (121359971): vesicle-associated membrane protein 8 [K08512]
- YKT6 (121359907): synaptobrevin homolog YKT6 [K08516]
- 121352148: death-associated protein kinase 2-like [K08803; EC 2.7.11.1]
- DAPK3 (121352679): death-associated protein kinase 3 [K08803; EC 2.7.11.1]
- DAPK1 (121360692): death-associated protein kinase 1 isoform X1 [K08803; EC 2.7.11.1]
- DAPK2 (121365518): death-associated protein kinase 2 isoform X1 [K08803; EC 2.7.11.1]
- ERN1 (121363398): serine/threonine-protein kinase/endoribonuclease IRE1 isoform X1 [K08852; EC 2.7.11.1, 3.1.26.-]
- ERN2 (121365839): serine/threonine-protein kinase/endoribonuclease IRE2 [K08852; EC 2.7.11.1, 3.1.26.-]
- EIF2AK3 (121348773): eukaryotic translation initiation factor 2-alpha kinase 3 [K08860; EC 2.7.11.1]
- MAP1LC3B (121348965): microtubule-associated proteins 1A/1B light chain 3B [K10435]
- MAP1LC3C (121354914): microtubule-associated proteins 1A/1B light chain 3C [K10435]
- MAP1LC3A (121357315): microtubule-associated proteins 1A/1B light chain 3A isoform X1 [K10435]
- BIRC6 (121358694): baculoviral IAP repeat-containing protein 6 [K10586; EC 2.3.2.23]
- HMGB1 (121364144): high mobility group protein B1 [K10802]
- SH3GLB1 (121361976): endophilin-B1 [K11248]
- TANK (121356636): TRAF family member-associated NF-kappa-B activator [K12650]
- SQSTM1 (121361307): sequestosome 1 [K14381]
- BNIP3 (121350065): BCL2/adenovirus E1B 19 kDa protein-interacting protein 3 [K15464]
- IRS1 (121357951): insulin receptor substrate 1 [K16172]
- 121362830: Ras-related GTP-binding protein A/B [K16185]
- RRAGC (121359959): Ras-related GTP-binding protein C/D [K16186]
- RRAGD (121360485): Ras-related GTP-binding protein C/D [K16186]
- EIF2AK4 (121349406): eIF-2-alpha kinase GCN2 [K16196; EC 2.7.11.1]
- RB1CC1 (121356829): RB1-inducible coiled-coil protein 1 [K17589]
- ZFYVE1 (121349537): zinc finger FYVE domain-containing protein 1 [K17603]
- IGBP1 (121363188): immunoglobulin-binding protein 1 [K17606]
- ATG10 (121351312): ubiquitin-like-conjugating enzyme ATG10 [K17888]
- ATG14 (121358516): beclin 1-associated autophagy-related key regulator [K17889]
- ATG16L1 (121353591): autophagy-related protein 16-1 [K17890]
- ATG2B (121358298): autophagy-related protein 2 [K17906]
- ATG9A (121356781): autophagy-related protein 9 [K17907]
- 121356978: autophagy-related protein 9 [K17907]
- WIPI2 (121350702): autophagy-related protein 18 [K17908]
- WIPI1 (121363469): autophagy-related protein 18 [K17908]
- AMBRA1 (121349473): activating molecule in BECN1-regulated autophagy protein 1 [K17985]
- NBR1 (121351143): next to BRCA1 gene 1 protein [K17987]
- PRKCQ (121362324): protein kinase C theta type [K18052; EC 2.7.11.13]
- MTMR4 (121362956): myotubularin-related protein 4 [K18082; EC 3.1.3.48, 3.1.3.64, 3.1.3.95]
- MTMR3 (121365061): myotubularin-related protein 3 isoform X1 [K18082; EC 3.1.3.48, 3.1.3.64, 3.1.3.95]
- MTMR14 (121350604): myotubularin-related protein 14 isoform X1 [K18086; EC 3.1.3.64, 3.1.3.95]
- RUBCN (121353616): run domain Beclin-1 interacting and cysteine-rich containing protein [K19330]
- ATG101 (121356348): autophagy-related protein 101 [K19730]
- OPTN (121362339): optineurin [K19946]
- VPS11 (121348474): vacuolar protein sorting-associated protein 11 [K20179]
- VPS16 (121356938): vacuolar protein sorting-associated protein 16 [K20180]
- VPS18 (121349490): vacuolar protein sorting-associated protein 18 [K20181]
- VPS33A (121364837): vacuolar protein sorting-associated protein 33A [K20182]
- VPS39 (121349396): Vam6/Vps39-like protein vacuolar protein sorting-associated protein 39 [K20183]
- VPS41 (121351853): vacuolar protein sorting-associated protein 41 [K20184]
- DEPTOR (121355322): DEP domain-containing mTOR-interacting protein [K20402]
- 121359505: DEP domain-containing mTOR-interacting protein [K20402]
- SUPT20H (121353241): transcription factor SPT20 homolog isoform X1 [K21245]
- NRBF2 (121357756): nuclear receptor-binding factor 2 [K21246]
- TP53INP2 (121365886): tumor protein p53-inducible nuclear protein 2 [K21247]
- VMP1 (121361700): vacuole membrane protein 1 [K21248]
- UVRAG (121353430): UV radiation resistance-associated gene protein [K21249]
- TAX1BP1 (121352918): Tax1-binding protein 1 [K21347]
- ULK1 (121365157): serine/threonine-protein kinase ULK1 isoform X1 [K21357; EC 2.7.11.1]
- WDFY3 (121360180): WD repeat and FYVE domain-containing protein 3 [K22262]
- WDR45B (121349237): WD repeat-containing protein 45 [K22991]
- WDR45 (121351857): WD repeat-containing protein 45 [K22991]
- PLEKHM1 (121350548): pleckstrin homology domain-containing family M member 1 [K23282]
- C9orf72 (121363762): guanine nucleotide exchange protein C9orf72 [K23609]
- WDR41 (121363635): WD repeat-containing protein 41 [K23610]
- SMCR8 (121350770): guanine nucleotide exchange protein SMCR8 [K23611]
- EPG5 (121354793): ectopic P granules protein 5 [K23883]
- GORASP2 (121356671): Golgi reassembly-stacking protein [K26797]
- GORASP1 (121363869): Golgi reassembly-stacking protein [K26797]
